One subsystem of 28113.3 (emmamglass/ProbioticsAndWomensHealth), a genome-scale metabolic model of Prevotella heparinolytica: 4 reactions and 1 gene.
The model file names no subsystems; reactions are grouped by the subsystem or pathway that their identifiers have in BiGG, VMH, KEGG or MetaCyc, so a group may be only a fragment of its pathway.

1. (-)-Limonene,NADPH:oxygen oxidoreductase (6-hydroxylating), EC 1.14.13.48
   O2 + Limonene + NADPH + H+ => (-)-trans-Carveol + H2O + NADP  (cytosol)
   Genes: ag:AAC25032

2. Carveol Dehydrogenase, EC 1.1.1.243
   NADP + (-)-trans-Carveol <=> Carvol + NADPH + H+  (cytosol)
   Genes: ag:AAC25032

3. (-)-Limonene,NADPH:oxygen oxidoreductase (7-hydroxylating), EC 1.14.13.49
   NADPH + O2 + H+ + Limonene => Perillyl alcohol + H2O + NADP  (cytosol)
   Genes: ag:AAC25032

4. Geranyl-Diphosphate Diphosphate-Lyase [Cyclizing, (-)-Endo-Fenchol-Forming], EC 4.2.3.10
   H2O + Geranyldiphosphate <=> Fenchyl alcohol + PPi + H+  (cytosol)

Subsystem: Monoterpenoid biosynthesis